Oxidative phosphorylation in Teichococcus rhizosphaerae

Class: Energy metabolism. Proteins placed by automatic annotation (unreviewed entries).

Member: cytochrome-c oxidase (EC 7.1.1.9). Genes: ccoN (CR162_11960, A0A2C6Z808), ctaD (CR162_14095, A0A2C7A2G1), ctaD (CR162_11580, A0A2C7A3Z7), ctaD (CR162_19520, A0A2C7A4H9), ccoN (CR162_18280, A0A2C7AA42)
  4 Fe(II)-[cytochrome c] + O2 + 8 H(+)(in) = 4 Fe(III)-[cytochrome c] + 2 H2O + 4 H(+)(out) [RHEA:11436]
Other members. Genes: ccoP (CR162_18265, A0A2C7A818), ccoP (CR162_11975, A0A2C7AC32)
